# Protein homeostasis > ubiquitin-proteasome system > ubiquitin-fold protein deconjugation > ubiquitin deconjugation > UCH deubiquitinase activities

Organism: Oryza sativa ssp. japonica
Source: MapMan bin assignment (PLAZA 5.0)

Protein homeostasis > ubiquitin-proteasome system > ubiquitin-fold protein deconjugation > ubiquitin deconjugation > UCH deubiquitinase activities > deubiquitinase (UCH1/2) (2):
LOC4328506 LOC4331185

Protein homeostasis > ubiquitin-proteasome system > ubiquitin-fold protein deconjugation > ubiquitin deconjugation > UCH deubiquitinase activities > deubiquitinase (UCH3) (1):
- LOC4330187 (ubiquitin carboxyl-terminal hydrolase 3)

Identifier: 19.2.3.1.3
Parent bin: Protein homeostasis > ubiquitin-proteasome system > ubiquitin-fold protein deconjugation > ubiquitin deconjugation
Child terms with annotated genes: Protein homeostasis > ubiquitin-proteasome system > ubiquitin-fold protein deconjugation > ubiquitin deconjugation > UCH deubiquitinase activities > deubiquitinase (UCH1/2) (2); Protein homeostasis > ubiquitin-proteasome system > ubiquitin-fold protein deconjugation > ubiquitin deconjugation > UCH deubiquitinase activities > deubiquitinase (UCH3) (1)
